Organism: Flagellimonas olearia. Proteins placed by automatic annotation (unreviewed entries).

Member: glucose-6-phosphate isomerase (EC 5.3.1.9). Genes: pgi (DN53_09745, A0A444VMZ3)
  alpha-D-glucose 6-phosphate = beta-D-fructose 6-phosphate [RHEA:11816]
Member: triose-phosphate isomerase (EC 5.3.1.1). Genes: tpiA (DN53_03960, A0A444VRD6)
  D-glyceraldehyde 3-phosphate = dihydroxyacetone phosphate [RHEA:18585]
Member: phosphoenolpyruvate carboxykinase (ATP) (EC 4.1.1.49). Genes: pckA (DN53_09185, A0A444VMP5)
  oxaloacetate + ATP = phosphoenolpyruvate + ADP + CO2 [RHEA:18617]

Pathway: gluconeogenesis (carbohydrate biosynthesis) in Flagellimonas olearia.
